Lipopolysaccharide Biosynthesis / Recycling in Paraburkholderia rhizoxinica HKI 454
Subsystem of EMBL GEMs Paraburkholderia rhizoxinica HKI 454, a genome-scale metabolic model of Paraburkholderia rhizoxinica HKI 454. It holds 41 reactions and 29 genes.
The model file names no subsystems; reactions are grouped by the subsystem or pathway that their identifiers have in BiGG, VMH, KEGG or MetaCyc, so a group may be only a fragment of its pathway.

1. 3-deoxy -D-manno-octulosonic -acid 8-phosphate synthase, EC 2.5.1.55
   D-Arabinose 5-phosphate + H2O + Phosphoenolpyruvate => 3-Deoxy-D-manno-octulosonate 8-phosphate + Phosphate  (cytosol)
   Genes: WP_013435702.1

2. 3-deoxy-manno-octulosonate-8-phosphatase, EC 3.1.3.45
   H2O + 3-Deoxy-D-manno-octulosonate 8-phosphate => 3-Deoxy-D-manno-2-octulosonate + Phosphate  (cytosol)
   Genes: WP_013436347.1

3. 3-deoxy-manno-octulosonate cytidylyltransferase, EC 2.7.7.38
   CTP + 3-Deoxy-D-manno-2-octulosonate => CMP-3-deoxy-D-manno-octulosonate + Diphosphate  (cytosol)
   Genes: WP_041753063.1

4. 3-deoxy-D-manno-octulosonic acid transferase, EC 2.4.99.12
   CMP-3-deoxy-D-manno-octulosonate + 2,3,2'3'-Tetrakis(beta-hydroxymyristoyl)-D-glucosaminyl-1,6-beta-D-glucosamine 1,4'-bisphosphate => CMP + H+ + KDO-lipid IV(A)  (cytosol)
   Genes: WP_013436078.1

5. 3-deoxy-D-manno-octulosonic acid transferase, EC 2.4.99.13
   CMP-3-deoxy-D-manno-octulosonate + KDO-lipid IV(A) => CMP + H+ + KDO(2)-lipid IV(A)  (cytosol)
   Genes: WP_013436078.1

6. Endotoxin Synthesis (lauroyl transferase), EC 2.3.1.241
   Dodecanoyl-ACP (n-C12:0ACP) + KDO(2)-lipid IV(A) => Acyl carrier protein + KDO(2)-lipid IV(A) with laurate  (cytosol)
   Genes: WP_013436557.1

7. UDP-N-acetylglucosamine acyltransferase, EC 2.3.1.129
   (R)-3-Hydroxytetradecanoyl-[acyl-carrier protein] + UDP-N-acetyl-D-glucosamine <=> Acyl carrier protein + UDP-3-O-(3-hydroxytetradecanoyl)-N-acetylglucosamine  (cytosol)
   Genes: WP_013435263.1 or (WP_013435263.1 and WP_041754094.1)

8. UDP-3-O-acetylglucosamine deacetylase, EC 3.5.1.108
   H2O + UDP-3-O-(3-hydroxytetradecanoyl)-N-acetylglucosamine => Acetate + UDP-3-O-(3-hydroxytetradecanoyl)-D-glucosamine  (cytosol)
   Genes: WP_013434082.1

9. UDP-3-O-(3-hydroxymyristoyl)glucosamine acyltransferase, EC 2.3.1.191
   (R)-3-Hydroxytetradecanoyl-[acyl-carrier protein] + UDP-3-O-(3-hydroxytetradecanoyl)-D-glucosamine => Acyl carrier protein + H+ + UDP-2,3-bis(3-hydroxytetradecanoyl)glucosamine  (cytosol)
   Genes: WP_041753492.1

10. Lipid A disaccaride synthase, EC 2.4.1.182
   2,3-Bis(3-hydroxytetradecanoyl)-beta-D-glucosaminyl 1-phosphate + UDP-2,3-bis(3-hydroxytetradecanoyl)glucosamine => H+ + Lipid A Disaccharide + UDP  (cytosol)
   Genes: WP_041753494.1

11. Tetraacyldisaccharide 4'kinase, EC 2.7.1.130
   ATP + Lipid A Disaccharide => ADP + H+ + 2,3,2'3'-Tetrakis(beta-hydroxymyristoyl)-D-glucosaminyl-1,6-beta-D-glucosamine 1,4'-bisphosphate  (cytosol)

12. UDP-sugar hydrolase, EC 3.6.1.54
   H2O + UDP-2,3-bis(3-hydroxytetradecanoyl)glucosamine => 2 H+ + 2,3-Bis(3-hydroxytetradecanoyl)-beta-D-glucosaminyl 1-phosphate + UMP  (cytosol)
   Genes: WP_013435661.1

13. Endotoxin Synthesis (myristoyl transferase), EC 2.3.1.243
   KDO(2)-lipid IV(A) with laurate + Myristoyl-ACP (n-C14:0ACP) => Acyl carrier protein + KDO(2)-lipid (A)  (cytosol)

14. Heptosyltransferase I (LPS core synthesis), EC 2.4
   ADP-L-glycero-D-manno-heptose + KDO(2)-lipid (A) => ADP + H+ + Heptosyl-kdo2-lipidA  (cytosol)
   Genes: WP_013436080.1

15. Heptosyltransferase II (LPS core synthesis), EC 2
   ADP-L-glycero-D-manno-heptose + Heptosyl-kdo2-lipidA => ADP + H+ + Heptosyl-heptosyl-kdo2-lipidA  (cytosol)
   Genes: WP_041752969.1 or WP_041753813.1

16. Glucosyltransferase (LPS core synthesis) (glucosyl-(1->4Hep1)-heptosyl-(1->3)-heptosyl-(1->5)-kdo2-lipidA)
   Heptosyl-heptosyl-kdo2-lipidA + UDPglucose => H+ + UDP + Glucosyl-heptosyl-heptosyl-kdo2-lipidA  (cytosol)
   Genes: WP_083813462.1

17. Heptosyltransferase (LPS core synthesis) (heptosyl-(1->3Hep2)-glucosyl-(1->4Hep1)-heptosyl-(1->3)-heptosyl-(1->5)-kdo2-lipidA)
   ADP-L-glycero-D-manno-heptose + Glucosyl-heptosyl-heptosyl-kdo2-lipidA => ADP + H+ + Heptosyl-glucosyl-heptosyl-heptosyl-kdo2-lipidA  (cytosol)

18. Geobacter metallireucens modelified lipid A transport via ABC system (periplasm)
   ATP [cytosol] + H2O [cytosol] + Heptosyl-glucosyl-heptosyl-heptosyl-kdo2-lipidA [cytosol] => ADP [cytosol] + H+ [cytosol] + Phosphate [cytosol] + Heptosyl-glucosyl-heptosyl-heptosyl-kdo2-lipidA [periplasm]
   Genes: WP_013435879.1

19. 4-amino-4-deoxy-L-arabinotransferase (LPS lipid A modification, periplasmic face of membrane))
   Undecaprenyl phosphate-4-amino-4-deoxy-L-arabinose + Heptosyl-glucosyl-heptosyl-heptosyl-kdo2-lipidA => Undecaprenyl phosphate + 4-Amino-4-deoxy-L-arabinose modified core oligosaccharide lipid A (G. metallireducens, variant 1)  (periplasm)
   Genes: WP_013435154.1

20. G. metallireducens core lipid A transport via ABC system (periplasm to extracellular)
   ATP [cytosol] + H2O [cytosol] + 4-Amino-4-deoxy-L-arabinose modified core oligosaccharide lipid A (G. metallireducens, variant 1) [periplasm] => ADP [cytosol] + H+ [cytosol] + Phosphate [cytosol] + 4-Amino-4-deoxy-L-arabinose modified core oligosaccharide lipid A (G. metallireducens, variant 1) [extracellular space]

21. Undecaprenyl phosphate transport (cytoplasm to periplasm)
   Undecaprenyl phosphate [periplasm] => Undecaprenyl phosphate [cytosol]

22. Galactosyltransferase LPS O antigen biosynthesis
   Undecaprenyl phosphate + UDPgalactose => UMP + Undecaprenyl-diphosphate-galactose  (cytosol)

23. Rhamnosyl transferase LPS O antigen biosynthesis
   DTDP-L-rhamnose + Undecaprenyl-diphosphate-galactose => DTDP + H+ + Undecaprenyl-diphosphate-galactose-rhamnose  (cytosol)

24. Mannosyl transferase LPS O antigen biosynthesis
   GDP-D-mannose + Undecaprenyl-diphosphate-galactose-rhamnose => GDP + H+ + Undecaprenyl-diphosphate-galactose-rhamnose-mannose  (cytosol)

25. Abequosyl transferase LPS O antigen biosynthesis
   Undecaprenyl-diphosphate-galactose-rhamnose-mannose + CDP-abequose => CDP + H+ + Undecaprenyl diphosphate galactose-rhamnose-mannose-abequose  (cytosol)

26. Undecaprenyl phosphate-L-Ara4FN transferase
   Undecaprenyl phosphate + Uridine 5''-diphospho-{beta}-4-deoxy-4-formamido-L-arabinose => Undecaprenyl phosphate-4-amino-4-formyl-L-arabinose + UDP  (cytosol)
   Genes: WP_013435151.1

27. Undecaprenyl phosphate-L-Ara4FN formylase
   H2O + Undecaprenyl phosphate-4-amino-4-formyl-L-arabinose => Formate + Undecaprenyl phosphate-4-amino-4-deoxy-L-arabinose  (cytosol)
   Genes: WP_041754230.1

28. Transport (cytoplasm to periplasm)
   Undecaprenyl phosphate-4-amino-4-deoxy-L-arabinose [cytosol] => Undecaprenyl phosphate-4-amino-4-deoxy-L-arabinose [periplasm]

29. Lipid A transport via ABC system (periplasm)
   ATP [cytosol] + H2O [cytosol] + KDO(2)-lipid (A) [cytosol] => ADP [cytosol] + H+ [cytosol] + Phosphate [cytosol] + KDO(2)-lipid (A) [periplasm]
   Genes: WP_013435879.1 or WP_013435958.1

30. Lipid A transport via vector (periplasm to extracellular)
   KDO(2)-lipid (A) [periplasm] => KDO(2)-lipid (A) [extracellular space]

31. Phosphoethanolamine transferase (c-C16:1)
   KDO(2)-lipid (A) + Phosphatidylethanolamine (dihexadec-9enoyl, n-C16:1) => 1,2-Diacyl-sn-glycerol (dihexadec-9-enoyl, n-C16:1) + Phosphoethanolamine KDO(2)-lipid (A)  (periplasm)

32. Phosphoethanolamine lipid A transport via vector (periplasm to extracellular)
   Phosphoethanolamine KDO(2)-lipid (A) [periplasm] => Phosphoethanolamine KDO(2)-lipid (A) [extracellular space]

33. Phosphoethanolamine transferase (c-C16:1)
   KDO(2)-lipid (A) + Phosphatidylethanolamine (dioctadec-11-enoyl, n-C18:1) => 1,2-Diacyl-sn-glycerol (dioctadec-11-enoyl, n-C18:1) + Phosphoethanolamine KDO(2)-lipid (A)  (periplasm)

34. Sedoheptulose 7-phosphate isomerase, EC 5.3.1.28
   Sedoheptulose 7-phosphate => D-Glycero-D-manno-heptose 7-phosphate  (cytosol)
   Genes: WP_013436327.1 or WP_041753903.1

35. D-glycero-D-manno-heptose 7-phosphate kinase
   ATP + D-Glycero-D-manno-heptose 7-phosphate => ADP + D-Glycero-D-manno-heptose 1,7-bisphosphate + H+  (cytosol)
   Genes: WP_013436442.1 or WP_083813422.1

36. D-glycero-D-manno-heptose 1,7-bisphosphate phosphatase
   D-Glycero-D-manno-heptose 1,7-bisphosphate + H2O => D-Glycero-D-manno-heptose 1-phosphate + Phosphate  (cytosol)
   Genes: WP_013434026.1

37. D-glycero-D-manno-hepose 1-phosphate adenyltransferase, EC 2.7.7.70
   ATP + D-Glycero-D-manno-heptose 1-phosphate + H+ => ADP-D-glycero-D-manno-heptose + Diphosphate  (cytosol)
   Genes: WP_013436442.1 or WP_083813422.1

38. ADP-D-glycero-D-manno-heptose epimerase, EC 5.1.3.20
   ADP-D-glycero-D-manno-heptose => ADP-L-glycero-D-manno-heptose  (cytosol)
   Genes: WP_013434473.1

39. UDP-glucuronate C-4'' decarboxylase, EC 1.1.1.305
   NAD+ + UDP-D-glucuronate => CO2 + NADH + UDP-4-keto-pyranose  (cytosol)
   Genes: WP_013435150.1 or WP_049786372.1

40. UDP-4''-ketopentose:UDP-4-amino-4-deoxy-L-arabinose aminotransferase, EC 2.6.1.87
   L-Glutamate + UDP-4-keto-pyranose <=> 2-Oxoglutarate + Uridine 5''-diphospho-{beta}-4-deoxy-4-amino-L-arabinose  (cytosol)
   Genes: WP_013435152.1

41. UDP-L-Ara4N formyltransferase, EC 2.1.2.13
   10-Formyltetrahydrofolate + Uridine 5''-diphospho-{beta}-4-deoxy-4-amino-L-arabinose => H+ + 5,6,7,8-Tetrahydrofolate + Uridine 5''-diphospho-{beta}-4-deoxy-4-formamido-L-arabinose  (cytosol)
   Genes: WP_013435150.1